# Pyruvate metabolism - Kineothrix sp. MB12-C1
KEGG pathway kib00620
Organism: Kineothrix sp. MB12-C1 (Prokaryotes > Bacteria > Clostridia > Kineothrix)
Projected from a reference pathway through KEGG orthologs, so not all of it need apply to this organism.
Only part of this genome's gene assignments is listed here.
Class: Metabolism > Carbohydrate metabolism

[Phosphate acetyltransferase-acetate kinase pathway, acetyl-CoA => acetate (module M00579, complete in this genome)]
Step 1: Acetyl-CoA <=> Acetyl phosphate. Acetyl-CoA + Orthophosphate <=> CoA + Acetyl phosphate (R00230, EC 2.3.1.8). Catalysed by phosphate acetyltransferase: pta (RBB56_17780).
Step 2: Acetyl phosphate <=> Acetate. ATP + Acetate <=> ADP + Acetyl phosphate (R00315, EC 2.7.2.1). Catalysed by acetate kinase: RBB56_09895.

[Further reactions]
- Pyruvate <=> Acetyl-CoA. 2 Reduced ferredoxin + Acetyl-CoA + CO2 + 2 H+ <=> 2 Oxidized ferredoxin + Pyruvate + CoA (R01196, EC 1.2.7.1). Catalysed by pyruvate-ferredoxin/flavodoxin oxidoreductase: nifJ (RBB56_09890).
- Pyruvate <=> Acetyl-CoA. Pyruvate + CoA + Oxidized flavodoxin <=> Acetyl-CoA + CO2 + Reduced flavodoxin (R10866, EC 1.2.8.1). Catalysed by pyruvate-ferredoxin/flavodoxin oxidoreductase: nifJ.
- Pyruvate <=> Phosphoenolpyruvate. ATP + Pyruvate + Orthophosphate <=> AMP + Phosphoenolpyruvate + Diphosphate (R00206, EC 2.7.9.1). Catalysed by pyruvate, orthophosphate dikinase: ppdK (RBB56_03325).
- Phosphoenolpyruvate => Pyruvate. ATP + Pyruvate <=> ADP + Phosphoenolpyruvate (R00200, EC 2.7.1.40). Catalysed by pyruvate kinase: pyk (RBB56_08740).
- Acetyl-CoA + Formate <=> Pyruvate. Acetyl-CoA + Formate <=> CoA + Pyruvate (R00212, EC 2.3.1.54). Catalysed by formate C-acetyltransferase: pflB (RBB56_07685).
- Acetyl-CoA => Acetoacetyl-CoA. 2 Acetyl-CoA <=> CoA + Acetoacetyl-CoA (R00238, EC 2.3.1.9). Catalysed by acetyl-CoA C-acetyltransferase: RBB56_05635.
- Oxaloacetate <=> Phosphoenolpyruvate. ATP + Oxaloacetate <=> ADP + Phosphoenolpyruvate + CO2 (R00341, EC 4.1.1.49). Catalysed by phosphoenolpyruvate carboxykinase (ATP): pckA (RBB56_01930).
- Phosphoenolpyruvate => Pyruvate. Nucleoside triphosphate + Pyruvate <=> NDP + Phosphoenolpyruvate (R02320, EC 2.7.1.40). Catalysed by pyruvate kinase: pyk.
- Oxaloacetate <=> Phosphoenolpyruvate. GTP + Oxaloacetate <=> GDP + Phosphoenolpyruvate + CO2 (R00431, EC 4.1.1.32). Catalysed by phosphoenolpyruvate carboxykinase (GTP): RBB56_00160, RBB56_18055.
- Oxaloacetate <=> Phosphoenolpyruvate. ITP + Oxaloacetate <=> IDP + Phosphoenolpyruvate + CO2 (R00726, EC 4.1.1.32). Catalysed by phosphoenolpyruvate carboxykinase (GTP): RBB56_00160, RBB56_18055.
- Oxaloacetate => Pyruvate. Oxaloacetate + 2 Sodium cation <=> Pyruvate + CO2 + 2 Sodium cation (R12212, EC 7.2.4.2). Catalysed by oxaloacetate decarboxylase (Na+ extruding) subunit alpha: RBB56_16450; carboxybiotin decarboxylase: RBB56_05105, RBB56_13105, RBB56_16445.
- (S)-Malate <=> Fumarate. (S)-Malate <=> Fumarate + H2O (R01082, EC 4.2.1.2). Catalysed by fumarate hydratase subunit alpha: RBB56_08825.
- Acetaldehyde <=> Acetyl-CoA. Acetaldehyde + CoA + NAD+ <=> Acetyl-CoA + NADH + H+ (R00228, EC 1.2.1.10). Catalysed by acetaldehyde dehydrogenase / alcohol dehydrogenase: adhE (RBB56_15705).
- Acetaldehyde <=> Acetate. Acetaldehyde + NAD+ + H2O <=> Acetate + NADH + H+ (R00710, EC 1.2.1.3). Catalysed by aldehyde dehydrogenase (NAD+): RBB56_08650.
- Ethanol <=> Acetaldehyde. Ethanol + NAD+ <=> Acetaldehyde + NADH + H+ (R00754, EC 1.1.1.1). Catalysed by acetaldehyde dehydrogenase / alcohol dehydrogenase: adhE.
- (R)-S-Lactoylglutathione <=> Methylglyoxal. (R)-S-Lactoylglutathione <=> Glutathione + Methylglyoxal (R02530, EC 4.4.1.5). Catalysed by lactoylglutathione lyase: RBB56_15145.

[Modules complete in this genome]
- Phosphate acetyltransferase-acetate kinase pathway, acetyl-CoA => acetate (M00579)
- Pyruvate oxidation, pyruvate => acetyl-CoA (M00307)
